Pathway: Nitrogen metabolism - Salicibibacter kimchii
KEGG pathway rue00910
Organism: Salicibibacter kimchii (Prokaryotes > Bacteria > Bacilli > Salicibibacter)
Projected from a reference pathway through KEGG orthologs, so not all of it need apply to this organism.
Only part of this genome's gene assignments is listed here.
Class: Metabolism > Energy metabolism

## Reactions
  Ammonia => L-Glutamine. ATP + L-Glutamate + Ammonia <=> ADP + Orthophosphate + L-Glutamine (R00253, EC 6.3.1.2). Catalysed by glutamine synthetase: glnA (DT065_02835).
  L-Glutamate <=> Ammonia. L-Glutamate + NAD+ + H2O <=> 2-Oxoglutarate + Ammonia + NADH + H+ (R00243, EC 1.4.1.2, 1.4.1.3). Catalysed by glutamate dehydrogenase: DT065_01730; glutamate dehydrogenase (NAD(P)+): DT065_06125, DT065_17700.
  L-Glutamate <=> Ammonia. L-Glutamate + NADP+ + H2O <=> 2-Oxoglutarate + Ammonia + NADPH + H+ (R00248, EC 1.4.1.3, 1.4.1.4). Catalysed by glutamate dehydrogenase (NAD(P)+): DT065_06125, DT065_17700; glutamate dehydrogenase (NADP+): DT065_07105.
  CO2 => HCO3-. HCO3- + H+ <=> CO2 + H2O (R10092, EC 4.2.1.1). Catalysed by carbonic anhydrase: DT065_13405; carbonic anhydrase: DT065_08485.
  2-Nitropropane => Nitrite. Ethylnitronate + Oxygen + Reduced FMN <=> Acetaldehyde + Nitrite + FMN + H2O (R00025, EC 1.13.12.16). Catalysed by nitronate monooxygenase: DT065_03425, DT065_03510, DT065_04380.
  Nitrile => Ammonia. Nitrile + 2 H2O <=> Carboxylate + Ammonia (R00540, EC 3.5.5.1). Catalysed by nitrilase: DT065_12215.
